A KEGG organism pathway
Organism: Actinoalloteichus hymeniacidonis (Prokaryotes > Bacteria > Actinomycetota > Actinoalloteichus)
Projected from a reference pathway through KEGG orthologs, so not all of it need apply to this organism.

## Reaction sequence 1
(1) 5-Phospho-alpha-D-ribose 1-diphosphate + L-Glutamine => 5-Phosphoribosylamine. 5-Phosphoribosylamine + Diphosphate + L-Glutamate <=> L-Glutamine + 5-Phospho-alpha-D-ribose 1-diphosphate + H2O (R01072, EC 2.4.2.14). Catalysed by amidophosphoribosyltransferase: TL08_26015.
(2) 5-Phosphoribosylamine => 5'-Phosphoribosylglycinamide. ATP + 5-Phosphoribosylamine + Glycine <=> ADP + Orthophosphate + 5'-Phosphoribosylglycinamide (R04144, EC 6.3.4.13). Catalysed by phosphoribosylamine---glycine ligase: TL08_26150.
(3) 5'-Phosphoribosylglycinamide => 5'-Phosphoribosyl-N-formylglycinamide. 10-Formyltetrahydrofolate + 5'-Phosphoribosylglycinamide <=> Tetrahydrofolate + 5'-Phosphoribosyl-N-formylglycinamide (R04325, EC 2.1.2.2). Catalysed by phosphoribosylglycinamide formyltransferase 1: TL08_24575.
(4) 5'-Phosphoribosyl-N-formylglycinamide => 2-(Formamido)-N1-(5'-phosphoribosyl)acetamidine. ATP + 5'-Phosphoribosyl-N-formylglycinamide + L-Glutamine + H2O <=> ADP + Orthophosphate + 2-(Formamido)-N1-(5'-phosphoribosyl)acetamidine + L-Glutamate (R04463, EC 6.3.5.3). Catalysed by phosphoribosylformylglycinamidine synthase subunit PurS: TL08_26055; phosphoribosylformylglycinamidine synthase subunit PurQ / glutaminase: TL08_26050; phosphoribosylformylglycinamidine synthase subunit PurL: TL08_26045.
(5) 2-(Formamido)-N1-(5'-phosphoribosyl)acetamidine => Aminoimidazole ribotide. ATP + 2-(Formamido)-N1-(5'-phosphoribosyl)acetamidine <=> ADP + Orthophosphate + Aminoimidazole ribotide (R04208, EC 6.3.3.1). Catalysed by phosphoribosylformylglycinamidine cyclo-ligase: TL08_26010.
(6) Aminoimidazole ribotide => 5-Carboxyamino-1-(5-phospho-D-ribosyl)imidazole. ATP + Aminoimidazole ribotide + HCO3- <=> ADP + Orthophosphate + 5-Carboxyamino-1-(5-phospho-D-ribosyl)imidazole (R07404, EC 6.3.4.18). Catalysed by 5-(carboxyamino)imidazole ribonucleotide synthase: TL08_23525.
(7) 5-Carboxyamino-1-(5-phospho-D-ribosyl)imidazole <=> 1-(5-Phospho-D-ribosyl)-5-amino-4-imidazolecarboxylate (R07405, EC 5.4.99.18). Catalysed by 5-(carboxyamino)imidazole ribonucleotide mutase: TL08_23520.
(8) 1-(5-Phospho-D-ribosyl)-5-amino-4-imidazolecarboxylate <=> 1-(5'-Phosphoribosyl)-5-amino-4-(N-succinocarboxamide)-imidazole. ATP + 1-(5-Phospho-D-ribosyl)-5-amino-4-imidazolecarboxylate + L-Aspartate <=> ADP + Orthophosphate + 1-(5'-Phosphoribosyl)-5-amino-4-(N-succinocarboxamide)-imidazole (R04591, EC 6.3.2.6). Catalysed by phosphoribosylaminoimidazole-succinocarboxamide synthase: TL08_26060.
(9) 1-(5'-Phosphoribosyl)-5-amino-4-(N-succinocarboxamide)-imidazole <=> 1-(5'-Phosphoribosyl)-5-amino-4-imidazolecarboxamide. 1-(5'-Phosphoribosyl)-5-amino-4-(N-succinocarboxamide)-imidazole <=> Fumarate + 1-(5'-Phosphoribosyl)-5-amino-4-imidazolecarboxamide (R04559, EC 4.3.2.2). Catalysed by adenylosuccinate lyase: TL08_26080.
(10) 1-(5'-Phosphoribosyl)-5-amino-4-imidazolecarboxamide => 1-(5'-Phosphoribosyl)-5-formamido-4-imidazolecarboxamide. 10-Formyltetrahydrofolate + 1-(5'-Phosphoribosyl)-5-amino-4-imidazolecarboxamide <=> Tetrahydrofolate + 1-(5'-Phosphoribosyl)-5-formamido-4-imidazolecarboxamide (R04560, EC 2.1.2.3). Catalysed by phosphoribosylaminoimidazolecarboxamide formyltransferase / IMP cyclohydrolase: TL08_24570.
(11) 1-(5'-Phosphoribosyl)-5-formamido-4-imidazolecarboxamide <=> IMP. IMP + H2O <=> 1-(5'-Phosphoribosyl)-5-formamido-4-imidazolecarboxamide (R01127, EC 3.5.4.10). Catalysed by phosphoribosylaminoimidazolecarboxamide formyltransferase / IMP cyclohydrolase: TL08_24570.

## Reaction sequence 2
(1) IMP => Xanthosine 5'-phosphate. IMP + NAD+ + H2O <=> Xanthosine 5'-phosphate + NADH + H+ (R01130, EC 1.1.1.205). Catalysed by IMP dehydrogenase: TL08_24765, TL08_24770.
(2) Xanthosine 5'-phosphate => GMP. ATP + Xanthosine 5'-phosphate + Ammonia <=> AMP + Diphosphate + GMP (R01230, EC 6.3.5.2). Catalysed by GMP synthase (glutamine-hydrolysing): TL08_24740. Alternatively: ATP + Xanthosine 5'-phosphate + L-Glutamine + H2O <=> AMP + Diphosphate + GMP + L-Glutamate (R01231, EC 6.3.5.2). Catalysed by GMP synthase (glutamine-hydrolysing): TL08_24740.
(3) GMP <=> GDP. ATP + GMP <=> ADP + GDP (R00332, EC 2.7.4.8). Catalysed by guanylate kinase: TL08_11515.
(4) GDP <=> GTP. ATP + GDP <=> ADP + GTP (R00330, EC 2.7.4.6). Catalysed by nucleoside-diphosphate kinase: TL08_08115.

## Reaction sequence 3
(1) IMP => N6-(1,2-Dicarboxyethyl)-AMP. GTP + IMP + L-Aspartate <=> GDP + Orthophosphate + N6-(1,2-Dicarboxyethyl)-AMP (R01135, EC 6.3.4.4). Catalysed by adenylosuccinate synthase: TL08_26160.
(2) N6-(1,2-Dicarboxyethyl)-AMP => AMP. N6-(1,2-Dicarboxyethyl)-AMP <=> Fumarate + AMP (R01083, EC 4.3.2.2). Catalysed by adenylosuccinate lyase: TL08_26080.
(3) AMP <=> ADP. ATP + AMP <=> 2 ADP (R00127, EC 2.7.4.3). Catalysed by adenylate kinase: TL08_03095.
(4) ADP <=> ATP. ATP + NDP <=> ADP + Nucleoside triphosphate (R00331, EC 2.7.4.6). Catalysed by nucleoside-diphosphate kinase: TL08_08115.

## Reaction sequence 4
(1) ADP => dADP. dADP + Thioredoxin disulfide + H2O <=> Thioredoxin + ADP (R02017, EC 1.17.4.1). Catalysed by ribonucleoside-diphosphate reductase alpha chain: TL08_08595, TL08_10640; ribonucleoside-diphosphate reductase beta chain: TL08_10635.
(2) dADP <=> dATP. ATP + dADP <=> ADP + dATP (R01137, EC 2.7.4.6). Catalysed by nucleoside-diphosphate kinase: TL08_08115.
(3) New starting compound: GDP => dGDP. dGDP + Thioredoxin disulfide + H2O <=> GDP + Thioredoxin (R02019, EC 1.17.4.1). Catalysed by ribonucleoside-diphosphate reductase alpha chain: TL08_08595, TL08_10640; ribonucleoside-diphosphate reductase beta chain: TL08_10635.
(4) dGDP <=> dGTP. ATP + dGDP <=> ADP + dGTP (R01857, EC 2.7.4.6). Catalysed by nucleoside-diphosphate kinase: TL08_08115.
(5) New starting compound: CDP => dCDP. dCDP + Thioredoxin disulfide + H2O <=> Thioredoxin + CDP (R02024, EC 1.17.4.1). Catalysed by ribonucleoside-diphosphate reductase alpha chain: TL08_08595, TL08_10640; ribonucleoside-diphosphate reductase beta chain: TL08_10635.
(6) dCDP => dCTP. ATP + dCDP <=> ADP + dCTP (R02326, EC 2.7.4.6). Catalysed by nucleoside-diphosphate kinase: TL08_08115.
(7) New starting compound: UDP => dUDP. dUDP + Thioredoxin disulfide + H2O <=> Thioredoxin + UDP (R02018, EC 1.17.4.1). Catalysed by ribonucleoside-diphosphate reductase alpha chain: TL08_08595, TL08_10640; ribonucleoside-diphosphate reductase beta chain: TL08_10635.
(8) dUDP => dUTP. ATP + dUDP <=> ADP + dUTP (R02331, EC 2.7.4.6). Catalysed by nucleoside-diphosphate kinase: TL08_08115.

## Reaction sequence 5 (genes listed for only part of it)
(1) AMP => IMP. Reaction R00181. No gene is listed for this step.
(2) IMP => Inosine. IMP + H2O <=> Inosine + Orthophosphate (R01126, EC 3.1.3.5). Catalysed by 5'-nucleotidase: TL08_25255; 5'/3'-nucleotidase: TL08_20345; 5'-nucleotidase / UDP-sugar diphosphatase: TL08_05145.
(3) From the substrate of step 1: AMP => Adenosine. AMP + H2O <=> Adenosine + Orthophosphate (R00183, EC 3.1.3.5). Catalysed by 5'-nucleotidase: TL08_25255; 5'/3'-nucleotidase: TL08_20345; 5'-nucleotidase / UDP-sugar diphosphatase: TL08_05145.
(4) Adenosine => Inosine. Adenosine + H2O <=> Inosine + Ammonia (R01560, EC 3.5.4.4). Catalysed by adenosine deaminase: TL08_24385; purine-nucleoside/S-methyl-5'-thioadenosine phosphorylase / adenosine deaminase: TL08_09535.
(5) Inosine <=> Hypoxanthine. Inosine + Orthophosphate <=> Hypoxanthine + alpha-D-Ribose 1-phosphate (R01863, EC 2.4.2.1). Catalysed by purine-nucleoside phosphorylase: TL08_24030; purine-nucleoside/S-methyl-5'-thioadenosine phosphorylase / adenosine deaminase: TL08_09535.
(6) Hypoxanthine => Xanthine. Reaction R01768 or R01769. No gene is listed for this step.
(7) Xanthine => Urate. Reaction R02103 or R02107. No gene is listed for this step.

## Reaction sequence 6 (genes listed for only part of it)
(1) GMP => Guanosine. GMP + H2O <=> Guanosine + Orthophosphate (R01227, EC 3.1.3.5). Catalysed by 5'-nucleotidase: TL08_25255; 5'/3'-nucleotidase: TL08_20345; 5'-nucleotidase / UDP-sugar diphosphatase: TL08_05145.
(2) Guanosine <=> Guanine. Guanosine + Orthophosphate <=> Guanine + alpha-D-Ribose 1-phosphate (R02147, EC 2.4.2.1). Catalysed by purine-nucleoside phosphorylase: TL08_24030; purine-nucleoside/S-methyl-5'-thioadenosine phosphorylase / adenosine deaminase: TL08_09535.
(3) Guanine => Xanthine. Reaction R01676. No gene is listed for this step.
(4) Xanthine => Urate. Reaction R02103 or R02107. No gene is listed for this step.

## Further reactions
- D-Ribose 5-phosphate => 5-Phospho-alpha-D-ribose 1-diphosphate. ATP + D-Ribose 5-phosphate <=> AMP + 5-Phospho-alpha-D-ribose 1-diphosphate (R01049, EC 2.7.6.1). Catalysed by ribose-phosphate pyrophosphokinase: TL08_03695.
- 1-(5'-Phosphoribosyl)-5-amino-4-imidazolecarboxamide <=> 5-Amino-4-imidazolecarboxyamide. 1-(5'-Phosphoribosyl)-5-amino-4-imidazolecarboxamide + Diphosphate <=> 5-Amino-4-imidazolecarboxyamide + 5-Phospho-alpha-D-ribose 1-diphosphate (R04378, EC 2.4.2.7). Catalysed by adenine phosphoribosyltransferase: TL08_12320.
- Hypoxanthine => IMP. IMP + Diphosphate <=> Hypoxanthine + 5-Phospho-alpha-D-ribose 1-diphosphate (R01132, EC 2.4.2.8). Catalysed by hypoxanthine phosphoribosyltransferase: TL08_01660.
- Adenine <=> Deoxyadenosine. Deoxyadenosine + Orthophosphate <=> Adenine + 2-Deoxy-D-ribose 1-phosphate (R02557, EC 2.4.2.1). Catalysed by purine-nucleoside phosphorylase: TL08_24030.
- dAMP <=> dADP. ATP + dAMP <=> ADP + dADP (R01547, EC 2.7.4.3). Catalysed by adenylate kinase: TL08_03095.
- dAMP <=> Deoxyadenosine. dAMP + H2O <=> Deoxyadenosine + Orthophosphate (R02088, EC 3.1.3.5). Catalysed by 5'-nucleotidase: TL08_25255; 5'/3'-nucleotidase: TL08_20345; 5'-nucleotidase / UDP-sugar diphosphatase: TL08_05145.
- Deoxyadenosine => Deoxyinosine. Deoxyadenosine + H2O <=> Deoxyinosine + Ammonia (R02556, EC 3.5.4.4). Catalysed by adenosine deaminase: TL08_24385.
- Deoxyinosine <=> Hypoxanthine. Deoxyinosine + Orthophosphate <=> Hypoxanthine + 2-Deoxy-D-ribose 1-phosphate (R02748, EC 2.4.2.1). Catalysed by purine-nucleoside phosphorylase: TL08_24030.
- AMP <=> Adenine. AMP + Diphosphate <=> Adenine + 5-Phospho-alpha-D-ribose 1-diphosphate (R00190, EC 2.4.2.7). Catalysed by adenine phosphoribosyltransferase: TL08_12320.
- Adenosine <=> AMP. ATP + Adenosine <=> ADP + AMP (R00185, EC 2.7.1.20). Catalysed by adenosine kinase: TL08_21795.
- Adenosine <=> Adenine. Adenosine + Orthophosphate <=> Adenine + alpha-D-Ribose 1-phosphate (R01561, EC 2.4.2.1). Catalysed by purine-nucleoside phosphorylase: TL08_24030; purine-nucleoside/S-methyl-5'-thioadenosine phosphorylase / adenosine deaminase: TL08_09535.
- Xanthine => Xanthosine 5'-phosphate. Xanthosine 5'-phosphate + Diphosphate <=> Xanthine + 5-Phospho-alpha-D-ribose 1-diphosphate (R02142, EC 2.4.2.8). Catalysed by hypoxanthine phosphoribosyltransferase: TL08_01660.
- Xanthosine 5'-phosphate => Xanthosine. Xanthosine 5'-phosphate + H2O <=> Xanthosine + Orthophosphate (R02719, EC 3.1.3.5). Catalysed by 5'-nucleotidase: TL08_25255; 5'/3'-nucleotidase: TL08_20345; 5'-nucleotidase / UDP-sugar diphosphatase: TL08_05145.
- Xanthosine <=> Xanthine. Xanthosine + Orthophosphate <=> Xanthine + alpha-D-Ribose 1-phosphate (R02297, EC 2.4.2.1). Catalysed by purine-nucleoside phosphorylase: TL08_24030.
- ADP => P1,P4-Bis(5'-adenosyl)tetraphosphate. ADP + ATP <=> Orthophosphate + P1,P4-Bis(5'-adenosyl)tetraphosphate (R00126, EC 2.7.7.53). Catalysed by ATP adenylyltransferase: TL08_10340.
- 3',5'-Cyclic AMP => AMP. 3',5'-Cyclic AMP + H2O <=> AMP (R00191, EC 3.1.4.53). Catalysed by 3',5'-cyclic-AMP phosphodiesterase: TL08_19840.
- GMP => IMP. IMP + Ammonia + NADP+ <=> GMP + NADPH + H+ (R01134, EC 1.7.1.7). Catalysed by GMP reductase: TL08_04130.
- Guanine => GMP. GMP + Diphosphate <=> Guanine + 5-Phospho-alpha-D-ribose 1-diphosphate (R01229, EC 2.4.2.8). Catalysed by hypoxanthine phosphoribosyltransferase: TL08_01660.
- dGTP => dGMP. dGTP + H2O <=> dGMP + Diphosphate (R01855, EC 3.6.1.-). Catalysed by XTP/dITP diphosphohydrolase: TL08_06540.
- dGMP <=> Deoxyguanosine. dGMP + H2O <=> Deoxyguanosine + Orthophosphate (R01968, EC 3.1.3.5). Catalysed by 5'-nucleotidase: TL08_25255; 5'/3'-nucleotidase: TL08_20345; 5'-nucleotidase / UDP-sugar diphosphatase: TL08_05145.
- dGMP <=> dGDP. ATP + dGMP <=> ADP + dGDP (R02090, EC 2.7.4.8). Catalysed by guanylate kinase: TL08_11515.
- N6-Succino-2-amino-2'-deoxyadenylate => dZMP. N6-Succino-2-amino-2'-deoxyadenylate <=> dZMP + Fumarate (R12851, EC 4.3.2.2). Catalysed by adenylosuccinate lyase: TL08_26080.
- dZMP => dZDP. dZMP + ATP <=> dZDP + ADP (R12852, EC 2.7.4.8). Catalysed by guanylate kinase: TL08_11515.
- dZDP => dZTP. dZDP + ATP <=> dZTP + ADP (R12853, EC 2.7.4.6). Catalysed by nucleoside-diphosphate kinase: TL08_08115.
- Deoxyguanosine <=> Guanine. Deoxyguanosine + Orthophosphate <=> Guanine + 2-Deoxy-D-ribose 1-phosphate (R01969, EC 2.4.2.1). Catalysed by purine-nucleoside phosphorylase: TL08_24030.
- dGTP => Deoxyguanosine. dGTP + H2O <=> Deoxyguanosine + Triphosphate (R01856, EC 3.1.5.1). Catalysed by dGTPase: TL08_11875, TL08_21250.
- GTP => Guanosine 3'-diphosphate 5'-triphosphate. ATP + GTP <=> AMP + Guanosine 3'-diphosphate 5'-triphosphate (R00429, EC 2.7.6.5). Catalysed by GTP diphosphokinase / guanosine-3',5'-bis(diphosphate) 3'-diphosphatase: TL08_10530; GTP pyrophosphokinase: TL08_19400.
- Guanosine 3'-diphosphate 5'-triphosphate <=> Guanosine 3',5'-bis(diphosphate). Guanosine 3'-diphosphate 5'-triphosphate + H2O <=> Guanosine 3',5'-bis(diphosphate) + Orthophosphate (R03409, EC 3.6.1.11, 3.6.1.40). Catalysed by exopolyphosphatase / guanosine-5'-triphosphate,3'-diphosphate pyrophosphatase: TL08_03790, TL08_20390.
- Guanosine 3',5'-bis(diphosphate) <=> GDP. Guanosine 3',5'-bis(diphosphate) + H2O <=> GDP + Diphosphate (R00336, EC 3.1.7.2). Catalysed by GTP diphosphokinase / guanosine-3',5'-bis(diphosphate) 3'-diphosphatase: TL08_10530.
- IDP <=> ITP. ATP + IDP <=> ADP + ITP (R00722, EC 2.7.4.6). Catalysed by nucleoside-diphosphate kinase: TL08_08115.
- ITP => IMP. ITP + H2O <=> IMP + Diphosphate (R00720, EC 3.6.1.66). Catalysed by XTP/dITP diphosphohydrolase: TL08_06540.
- XTP => Xanthosine 5'-phosphate. XTP + H2O <=> Xanthosine 5'-phosphate + Diphosphate (R02720, EC 3.6.1.66). Catalysed by XTP/dITP diphosphohydrolase: TL08_06540.
- dIDP <=> dITP. ATP + dIDP <=> ADP + dITP (R03530, EC 2.7.4.6). Catalysed by nucleoside-diphosphate kinase: TL08_08115.
- dITP => 2'-Deoxyinosine 5'-phosphate. dITP + H2O <=> 2'-Deoxyinosine 5'-phosphate + Diphosphate (R03531, EC 3.6.1.66). Catalysed by XTP/dITP diphosphohydrolase: TL08_06540.
- 3'-AMP => Adenosine. 3'-AMP + H2O <=> Adenosine + Orthophosphate (R01562, EC 3.1.3.6). Catalysed by 5'/3'-nucleotidase: TL08_20345.
- Guanosine 3'-phosphate => Guanosine. Guanosine 3'-phosphate + H2O <=> Guanosine + Orthophosphate (R02148, EC 3.1.3.6). Catalysed by 5'/3'-nucleotidase: TL08_20345.
- Sulfate => Adenylyl sulfate. ATP + Sulfate <=> Diphosphate + Adenylyl sulfate (R00529, EC 2.7.7.4). Catalysed by sulfate adenylyltransferase subunit 1: TL08_21435; sulfate adenylyltransferase subunit 2: TL08_21430.
- Adenylyl sulfate => P1,P4-Bis(5'-adenosyl)tetraphosphate. Adenylyl sulfate + ATP <=> Sulfate + P1,P4-Bis(5'-adenosyl)tetraphosphate (R01618, EC 2.7.7.53). Catalysed by ATP adenylyltransferase: TL08_10340.

This pathway is Purine metabolism - Actinoalloteichus hymeniacidonis.
KEGG pathway ahm00230
Class: Metabolism > Nucleotide metabolism

## Modules complete in this genome
- De novo purine biosynthesis, PRPP + glutamine => IMP (M00048)
- Adenine ribonucleotide biosynthesis, IMP => ADP,ATP (M00049)
- Guanine ribonucleotide biosynthesis, IMP => GDP,GTP (M00050)
- Deoxyribonucleotide biosynthesis, ADP/GDP/CDP/UDP => dATP/dGTP/dCTP/dUTP (M00053)
- PRPP biosynthesis, ribose-5P => PRPP (M00005)
